Pathway: Ribosome - Spiroplasma culicicola
KEGG pathway scq03010
Organism: Spiroplasma culicicola (Prokaryotes > Bacteria > Mycoplasmatota > Spiroplasma)
Derived from the reference map by orthology, which does not show that the pathway is active here.
Class: Genetic Information Processing > Translation

Genes
  SCULI_v1r030: 16S ribosomal RNA [K01977]
  rplA (SCULI_v1c00390): large subunit ribosomal protein L1 [K02863]
  rplJ (SCULI_v1c00420): large subunit ribosomal protein L10 [K02864]
  rplK (SCULI_v1c00380): large subunit ribosomal protein L11 [K02867]
  rplM (SCULI_v1c09310): large subunit ribosomal protein L13 [K02871]
  rplN (SCULI_v1c09580): large subunit ribosomal protein L14 [K02874]
  rplO (SCULI_v1c09500): large subunit ribosomal protein L15 [K02876]
  rplP (SCULI_v1c09610): large subunit ribosomal protein L16 [K02878]
  rplQ (SCULI_v1c09410): large subunit ribosomal protein L17 [K02879]
  rplR (SCULI_v1c09520): large subunit ribosomal protein L18 [K02881]
  rplS (SCULI_v1c03570): large subunit ribosomal protein L19 [K02884]
  rplT (SCULI_v1c02620): large subunit ribosomal protein L20 [K02887]
  rplU (SCULI_v1c02820): large subunit ribosomal protein L21 [K02888]
  rplV (SCULI_v1c09630): large subunit ribosomal protein L22 [K02890]
  rplW (SCULI_v1c09660): large subunit ribosomal protein L23 [K02892]
  rplX (SCULI_v1c09570): large subunit ribosomal protein L24 [K02895]
  rpmA (SCULI_v1c02840): large subunit ribosomal protein L27 [K02899]
  rpmB (SCULI_v1c08480): large subunit ribosomal protein L28 [K02902]
  rplC (SCULI_v1c09680): large subunit ribosomal protein L3 [K02906]
  rpmE (SCULI_v1c10310): large subunit ribosomal protein L31 [K02909]
  rpmF (SCULI_v1c07900): large subunit ribosomal protein L32 [K02911]
  SCULI_v1c07490: hypothetical protein [K02913]
  rpmH (SCULI_v1c10720): large subunit ribosomal protein L34 [K02914]
  rpmI (SCULI_v1c02610): large subunit ribosomal protein L35 [K02916]
  rpmJ (SCULI_v1c09450): large subunit ribosomal protein L36 [K02919]
  rplD (SCULI_v1c09670): large subunit ribosomal protein L4 [K02926]
  rplE (SCULI_v1c09560): large subunit ribosomal protein L5 [K02931]
  rplF (SCULI_v1c09530): large subunit ribosomal protein L6 [K02933]
  rplL (SCULI_v1c00430): large subunit ribosomal protein L7/L12 [K02935]
  rplI (SCULI_v1c00250): large subunit ribosomal protein L9 [K02939]
  rpsJ (SCULI_v1c09690): small subunit ribosomal protein S10 [K02946]
  rpsK (SCULI_v1c09430): small subunit ribosomal protein S11 [K02948]
  rpsL (SCULI_v1c10080): small subunit ribosomal protein S12 [K02950]
  rpsM (SCULI_v1c09440): small subunit ribosomal protein S13 [K02952]
  rpsN (SCULI_v1c09550): small subunit ribosomal protein S14 [K02954]
  rpsO (SCULI_v1c07080): small subunit ribosomal protein S15 [K02956]
  rpsP (SCULI_v1c03530): small subunit ribosomal protein S16 [K02959]
  rpsQ (SCULI_v1c09590): small subunit ribosomal protein S17 [K02961]
  rpsR (SCULI_v1c00240): small subunit ribosomal protein S18 [K02963]
  rpsS (SCULI_v1c09640): small subunit ribosomal protein S19 [K02965]
  rpsB (SCULI_v1c02890): small subunit ribosomal protein S2 [K02967]
  rpsU (SCULI_v1c05270): small subunit ribosomal protein S21 [K02970]
  rpsC (SCULI_v1c09620): small subunit ribosomal protein S3 [K02982]
  rpsD (SCULI_v1c08820): small subunit ribosomal protein S4 [K02986]
  rpsE (SCULI_v1c09510): small subunit ribosomal protein S5 [K02988]
  rpsF (SCULI_v1c00220): small subunit ribosomal protein S6 [K02990]
  rpsG (SCULI_v1c10070): small subunit ribosomal protein S7 [K02992]
  rpsH (SCULI_v1c09540): small subunit ribosomal protein S8 [K02994]
  rpsI (SCULI_v1c09300): small subunit ribosomal protein S9 [K02996]
